Pathway: Histidine metabolism - Baekduia alba
KEGG pathway bala00340
Organism: Baekduia alba (Prokaryotes > Bacteria > Actinomycetota > Baekduia)
Derived from the reference map by orthology, which does not show that the pathway is active here.
Class: Metabolism > Amino acid metabolism

Histidine biosynthesis, PRPP => histidine (module M00026, complete in this genome):
1) 5-Phospho-alpha-D-ribose 1-diphosphate <=> 1-(5-Phospho-D-ribosyl)-ATP. 1-(5-Phospho-D-ribosyl)-ATP + Diphosphate <=> ATP + 5-Phospho-alpha-D-ribose 1-diphosphate (R01071, EC 2.4.2.17). Catalysed by ATP phosphoribosyltransferase: hisG (DSM104299_02647); ATP phosphoribosyltransferase regulatory subunit: hisZ (DSM104299_02646).
2) 1-(5-Phospho-D-ribosyl)-ATP => Phosphoribosyl-AMP. 1-(5-Phospho-D-ribosyl)-ATP + H2O <=> Phosphoribosyl-AMP + Diphosphate (R04035, EC 3.6.1.31). Catalysed by phosphoribosyl-AMP cyclohydrolase / phosphoribosyl-ATP pyrophosphohydrolase: hisI (DSM104299_03541).
3) Phosphoribosyl-AMP => 5-(5-Phospho-D-ribosylaminoformimino)-1-(5-phosphoribosyl)-imidazole-4-carboxamide. Phosphoribosyl-AMP + H2O <=> 5-(5-Phospho-D-ribosylaminoformimino)-1-(5-phosphoribosyl)-imidazole-4-carboxamide (R04037, EC 3.5.4.19). Catalysed by phosphoribosyl-AMP cyclohydrolase / phosphoribosyl-ATP pyrophosphohydrolase: hisI.
4) 5-(5-Phospho-D-ribosylaminoformimino)-1-(5-phosphoribosyl)-imidazole-4-carboxamide <=> N-(5'-Phospho-D-1'-ribulosylformimino)-5-amino-1-(5''-phospho-D-ribosyl)-4-imidazolecarboxamide (R04640, EC 5.3.1.16). Catalysed by phosphoribosylformimino-5-aminoimidazole carboxamide ribotide isomerase: hisA (DSM104299_02651).
5) N-(5'-Phospho-D-1'-ribulosylformimino)-5-amino-1-(5''-phospho-D-ribosyl)-4-imidazolecarboxamide => D-erythro-1-(Imidazol-4-yl)glycerol 3-phosphate. N-(5'-Phospho-D-1'-ribulosylformimino)-5-amino-1-(5''-phospho-D-ribosyl)-4-imidazolecarboxamide + L-Glutamine <=> D-erythro-1-(Imidazol-4-yl)glycerol 3-phosphate + 1-(5'-Phosphoribosyl)-5-amino-4-imidazolecarboxamide + L-Glutamate (R04558, EC 4.3.2.10). Catalysed by imidazole glycerol-phosphate synthase subunit HisF: hisF (DSM104299_02653); imidazole glycerol-phosphate synthase subunit HisH: hisH (DSM104299_02650).
6) D-erythro-1-(Imidazol-4-yl)glycerol 3-phosphate => 3-(Imidazol-4-yl)-2-oxopropyl phosphate. D-erythro-1-(Imidazol-4-yl)glycerol 3-phosphate <=> 3-(Imidazol-4-yl)-2-oxopropyl phosphate + H2O (R03457, EC 4.2.1.19). Catalysed by imidazoleglycerol-phosphate dehydratase: hisB (DSM104299_02649).
7) 3-(Imidazol-4-yl)-2-oxopropyl phosphate <=> L-Histidinol phosphate. L-Histidinol phosphate + 2-Oxoglutarate <=> 3-(Imidazol-4-yl)-2-oxopropyl phosphate + L-Glutamate (R03243, EC 2.6.1.9). Catalysed by histidinol-phosphate aminotransferase: DSM104299_01731, pat (DSM104299_02389), DSM104299_04830.
8) L-Histidinol phosphate => L-Histidinol. L-Histidinol phosphate + H2O <=> L-Histidinol + Orthophosphate (R03013, EC 3.1.3.15). Catalysed by histidinol-phosphatase (PHP family): DSM104299_04590.
9) L-Histidinol => L-Histidinal. L-Histidinol + NAD+ <=> L-Histidinal + NADH + H+ (R03012, EC 1.1.1.23). Catalysed by histidinol dehydrogenase: hisD (DSM104299_02648).
10) L-Histidinal => L-Histidine. L-Histidinal + H2O + NAD+ <=> L-Histidine + NADH + H+ (R01163, EC 1.1.1.23). Catalysed by histidinol dehydrogenase: hisD.

Histidine degradation, histidine => N-formiminoglutamate => glutamate (module M00045, complete in this genome):
1) L-Histidine => Urocanate. L-Histidine <=> Urocanate + Ammonia (R01168, EC 4.3.1.3). Catalysed by histidine ammonia-lyase: hutH_1 (DSM104299_00195), hutH_2 (DSM104299_05017).
2) Urocanate => 4-Imidazolone-5-propanoate. 4-Imidazolone-5-propanoate <=> Urocanate + H2O (R02914, EC 4.2.1.49). Catalysed by urocanate hydratase: hutU_1 (DSM104299_00202), hutU_2 (DSM104299_01119).
3) 4-Imidazolone-5-propanoate => N-Formimino-L-glutamate. 4-Imidazolone-5-propanoate + H2O <=> N-Formimino-L-glutamate (R02288, EC 3.5.2.7). Catalysed by imidazolonepropionase: hutI_1 (DSM104299_01120).
4) N-Formimino-L-glutamate => N-Formyl-L-glutamate. Reaction R02286. No gene is listed for this step.
5) N-Formyl-L-glutamate => L-Glutamate. Reaction R00525. No gene is listed for this step.
Alternative to steps 4-5: N-Formimino-L-glutamate <=> L-Glutamate. 5-Formiminotetrahydrofolate + L-Glutamate <=> Tetrahydrofolate + N-Formimino-L-glutamate (R02287, EC 2.1.2.5). Catalysed by glutamate formiminotransferase / 5-formyltetrahydrofolate cyclo-ligase: DSM104299_03304.

Further reactions:
L-Histidine => Hercynine. L-Histidine + 3 S-Adenosyl-L-methionine + H+ <=> Hercynine + 3 S-Adenosyl-L-homocysteine (R01169, EC 2.1.1.44). Catalysed by L-histidine Nalpha-methyltransferase: egtD (DSM104299_01322).
gamma-L-Glutamyl-L-cysteine + Hercynine => gamma-L-Glutamyl-S-(hercyn-2-yl)-L-cysteine S-oxide. Hercynine + gamma-L-Glutamyl-L-cysteine + Oxygen <=> gamma-L-Glutamyl-S-(hercyn-2-yl)-L-cysteine S-oxide + H2O (R11013, EC 1.14.99.50). Catalysed by gamma-glutamyl hercynylcysteine S-oxide synthase: egtB (DSM104299_01323).
Imidazole-4-acetaldehyde => Imidazole-4-acetate. Imidazole-4-acetaldehyde + NAD+ + H2O <=> Imidazole-4-acetate + NADH + H+ (R04065, EC 1.2.1.3). Catalysed by aldehyde dehydrogenase (NAD+): aldA (DSM104299_01198), styD_2 (DSM104299_04127).
N-Methylhistamine => Methylimidazole acetaldehyde. N-Methylhistamine + H2O + Oxygen <=> Methylimidazole acetaldehyde + Ammonia + Hydrogen peroxide (R04674, EC 1.4.3.4). Catalysed by monoamine oxidase: aofH_1 (DSM104299_02139), aofH_2 (DSM104299_04404).

Compounds on the reference map, across all species:
L-Glutamate; 2-Oxoglutarate; L-Aspartate; L-Cysteine; 5-Phospho-alpha-D-ribose 1-diphosphate; L-Histidine; Carnosine; Histamine; N-Formimino-L-glutamate; gamma-L-Glutamyl-L-cysteine; Urocanate; L-Histidinol; N-Formyl-L-aspartate; N-Formyl-L-glutamate; L-Histidinol phosphate; N(pi)-Methyl-L-histidine; beta-Alanyl-N(pi)-methyl-L-histidine; 3-(Imidazol-4-yl)-2-oxopropyl phosphate; L-Histidinal; 1-(5-Phospho-D-ribosyl)-ATP; Phosphoribosyl-AMP; Imidazole-4-acetate; Imidazol-5-yl-pyruvate; N-Formimino-L-aspartate; 4-Imidazolone-5-propanoate; 1-(5-Phosphoribosyl)imidazole-4-acetate; D-erythro-1-(Imidazol-4-yl)glycerol 3-phosphate; 1-(5'-Phosphoribosyl)-5-amino-4-imidazolecarboxamide; 5-(5-Phospho-D-ribosylaminoformimino)-1-(5-phosphoribosyl)-imidazole-4-carboxamide; N-(5'-Phospho-D-1'-ribulosylformimino)-5-amino-1-(5''-phospho-D-ribosyl)-4-imidazolecarboxamide; N-Methylhistamine; Imidazole-4-acetaldehyde; (1-Ribosylimidazole)-4-acetate; 4-Imidazolone-5-acetate; 4-(beta-Acetylaminoethyl)imidazole; Hydantoin-5-propionate; Imidazole lactate; Ergothioneine; Thiourocanic acid; 4-Oxoglutaramate; Hercynine; Methylimidazole acetaldehyde; Methylimidazoleacetic acid; N-Carbamyl-L-glutamate; Isoglutamine; Formylisoglutamine; Dihydrourocanate; S-(Hercyn-2-yl)-L-cysteine S-oxide; gamma-L-Glutamyl-S-(hercyn-2-yl)-L-cysteine S-oxide

Modules complete in this genome:
Histidine biosynthesis, PRPP => histidine (M00026)
Histidine degradation, histidine => N-formiminoglutamate => glutamate (M00045)

Related pathways:
Pentose phosphate pathway; Purine metabolism; Alanine, aspartate and glutamate metabolism
